Organism: Cytophaga hutchinsonii ATCC 33406. Proteins placed by automatic annotation (unreviewed entries).

Sub-pathway: phenylpyruvate from prephenate
Step 1 of 1: prephenate dehydratase (EC 4.2.1.51). Genes: pheA (CHU_0764, A0A6N4SP33)
  prephenate + H(+) = 3-phenylpyruvate + CO2 + H2O [RHEA:21648]

Pathway: L-phenylalanine biosynthesis (amino-acid biosynthesis) in Cytophaga hutchinsonii ATCC 33406.
